Glycogen biosynthesis in Samsonia erythrinae

Class: Glycan biosynthesis. Proteins placed by automatic annotation (unreviewed entries).

Member: glucose-1-phosphate adenylyltransferase (EC 2.7.7.27). Genes: glgC (EDC54_107106, A0A4R3VMC3)
  alpha-D-glucose 1-phosphate + ATP + H(+) = ADP-alpha-D-glucose + diphosphate [RHEA:12120]
Member: starch synthase (EC 2.4.1.21). Genes: glgA (EDC54_107107, A0A4R3VLG1)
  [(1->4)-alpha-D-glucosyl](n) + ADP-alpha-D-glucose = [(1->4)-alpha-D-glucosyl](n+1) + ADP + H(+) [RHEA:18189]
Other members. Genes: glgB (EDC54_107104, A0A4V2VT68)
